A KEGG organism pathway
Organism: Aquidulcibacter paucihalophilus (Prokaryotes > Bacteria > Alphaproteobacteria > Aquidulcibacter)
Derived from the reference map by orthology, which does not show that the pathway is active here.

[Reactions]
* Propenoyl-CoA <=> 3-Hydroxypropionyl-CoA. 3-Hydroxypropionyl-CoA <=> Propenoyl-CoA + H2O (R03045, EC 4.2.1.17). Catalysed by 3-hydroxyacyl-CoA dehydrogenase / enoyl-CoA hydratase / 3-hydroxybutyryl-CoA epimerase: KB221_14640.
* 3-Oxopropanoate => Acetyl-CoA. 3-Oxopropanoate + CoA + NAD+ <=> Acetyl-CoA + CO2 + NADH + H+ (R00705, EC 1.2.1.18, 1.2.1.27). Catalysed by malonate-semialdehyde dehydrogenase (acetylating) / methylmalonate-semialdehyde dehydrogenase: KB221_02250.
* 3-Oxopropanoate => Acetyl-CoA. 3-Oxopropanoate + CoA + NADP+ <=> Acetyl-CoA + CO2 + NADPH + H+ (R00706, EC 1.2.1.18). Catalysed by malonate-semialdehyde dehydrogenase (acetylating) / methylmalonate-semialdehyde dehydrogenase: KB221_02250.
* beta-Alanine => Pantothenate. ATP + (R)-Pantoate + beta-Alanine <=> AMP + Diphosphate + Pantothenate (R02473, EC 6.3.2.1). Catalysed by pantoate--beta-alanine ligase: panC (KB221_09200).
* L-Aspartate => beta-Alanine. L-Aspartate <=> beta-Alanine + CO2 (R00489, EC 4.1.1.11). Catalysed by aspartate 1-decarboxylase: KB221_12575.

The pathway described above: beta-Alanine metabolism - Aquidulcibacter paucihalophilus
KEGG pathway apah00410
Class: Metabolism > Metabolism of other amino acids
